Organism: Marinilactibacillus 15R, genome GCF_001895285.1 (Bacilli); 2 of 6 orthologous groups of one pathway present.

- GdhA, Glutamate dehydrogenase (COG0334; EC 1.4.1.2;EC 1.4.1.4): BKP56_RS02750 (WP_072693614.1, 448 aa)
- GlnA, Glutamine synthetase (COG0174; EC 6.3.1.2): BKP56_RS08665 (WP_072694698.1, 446 aa), BKP56_RS08670 (WP_232226962.1, 449 aa)
Not found in this genome: GltB1 (COG0067), GltB2 (COG0069), GltB3 (COG0070), GltD (COG0493)

Pathway or system: Glutamine biosynthesis.
